Organism: Streptomyces sporangiiformans. Proteins placed by automatic annotation (unreviewed entries).

Sub-pathway: L-threonine from L-aspartate
Step 1 of 5: aspartate kinase (EC 2.7.2.4). Genes: FGD71_018640 (A0A505DEL5)
  L-aspartate + ATP = 4-phospho-L-aspartate + ADP [RHEA:23776]
Step 2 of 5: aspartate-semialdehyde dehydrogenase (EC 1.2.1.11). Genes: asd (FGD71_036045, A0A505DJ84), asd (FGD71_018635, A0A505DMV0)
  L-aspartate 4-semialdehyde + phosphate + NADP(+) = 4-phospho-L-aspartate + NADPH + H(+) [RHEA:24284]
Step 3 of 5: homoserine dehydrogenase (EC 1.1.1.3). Genes: FGD71_034220 (A0A505DFM4), FGD71_005820 (A0A505DP64)
  L-homoserine + NAD(+) = L-aspartate 4-semialdehyde + NADH + H(+) [RHEA:15757]
  L-homoserine + NADP(+) = L-aspartate 4-semialdehyde + NADPH + H(+) [RHEA:15761]
Step 4 of 5: homoserine kinase (EC 2.7.1.39). Genes: thrB (FGD71_005830, A0A505DP62)
  L-homoserine + ATP = O-phospho-L-homoserine + ADP + H(+) [RHEA:13985]
Step 5 of 5: threonine synthase (EC 4.2.3.1). Genes: FGD71_005825 (A0A505DP76)
  O-phospho-L-homoserine + H2O = L-threonine + phosphate [RHEA:10840]

Pathway: L-threonine biosynthesis (amino-acid biosynthesis) in Streptomyces sporangiiformans.
